Cryptococcus neoformans var. grubii H99 (sysyboom/iCNG99): Limonene degradation
Organism: Cryptococcus neoformans
8 reactions and 6 genes.

1. monoterpene epsilon-lactone hydrolase (R06390_c), EC 3.1.1.83
   H2O + (4R,7R)-4-Isopropenyl-7-methyl-2-oxo-oxepanone → H+ + (3R)-6-Hydroxy-3-isopropenyl-heptanoate  (cytoplasm)
   Genes: CNAG_06560

2. isopropenylmethyloxepan-2-one lactonohydrolase (R06391_c), EC 3.1.1.83
   H2O + (3S,6R)-6-Isopropenyl-3-methyl-2-oxo-oxepanone → H+ + (5R)-6-Hydroxy-5-isopropenyl-2-methylhexanoate  (cytoplasm)
   Genes: CNAG_06560

3. 4-isopropenyl-7-methyloxepan-2-one lactonohydrolase (R06392_c), EC 3.1.1.83
   H2O + (4S,7R)-4-Isopropenyl-7-methyl-2-oxo-oxepanone → H+ + (3S)-6-Hydroxy-3-isopropenyl-heptanoate  (cytoplasm)
   Genes: CNAG_06560

4. monoterpene epsilon-lactone hydrolase (R06393_c), EC 3.1.1.83
   H2O + (3S,6S)-6-Isopropenyl-3-methyl-2-oxo-oxepanone → H+ + (5S)-6-Hydroxy-5-isopropenyl-2-methylhexanoate  (cytoplasm)
   Genes: CNAG_06560

5. Aldehyde:NAD+ oxidoreductase (R06366_c), EC 1.2.1.3
   Perillyl aldehyde + NAD+ + H2O → Perillic acid + NADH + 2 H+  (cytoplasm)
   Genes: CNAG_06010 or CNAG_06018 or CNAG_01078 or CNAG_05113 or CNAG_06628
   Note: homology;annotation

6. Aldehyde:NAD+ oxidoreductase (R06366_m), EC 1.2.1.3
   Perillyl aldehyde + NAD+ + H2O → Perillic acid + NADH + 2 H+  (mitochondria)
   Genes: CNAG_06010 or CNAG_06018 or CNAG_01078 or CNAG_05113 or CNAG_06628
   Note: homology;annotation

7. R09391 (R09391_c), EC 1.14.13.105
   (4S)-7-Hydroxy-4-isopropenyl-7-methyl-2-oxo-oxepanone → H+ + (3S)-3-Isopropenyl-6-oxoheptanoate  (cytoplasm)
   Note: homology;merlin

8. R09392 (R09392_c), EC 1.14.13.105
   (4R)-7-Hydroxy-4-isopropenyl-7-methyl-2-oxo-oxepanone → H+ + (3R)-3-Isopropenyl-6-oxoheptanoate  (cytoplasm)
   Note: homology;merlin

Genes: CNAG_06560, CNAG_06010, CNAG_06018, CNAG_01078, CNAG_05113, CNAG_06628